A KEGG organism pathway
Organism: Yersinia pestis CO92 (biovar Orientalis) (Prokaryotes > Bacteria > Enterobacteria > Yersinia)
Projected from a reference pathway through KEGG orthologs, so not all of it need apply to this organism.

Reaction sequence 1
1) Pyruvate => (S)-2-Acetolactate. (S)-2-Acetolactate + CO2 <=> 2 Pyruvate (R00226, EC 2.2.1.6). Catalysed by acetolactate synthase I/II/III large subunit: ilvI (YPO0539), ilvB (YPO2293), ilvG (YPO3901); acetolactate synthase I/III small subunit: ilvH (YPO0540), ilvN (YPO2294); acetolactate synthase II small subunit: ilvM (YPO3900).
2) (S)-2-Acetolactate <=> 3-Hydroxy-3-methyl-2-oxobutanoic acid (R05071, EC 1.1.1.86). Catalysed by ketol-acid reductoisomerase: ilvC (YPO3888).
3) 3-Hydroxy-3-methyl-2-oxobutanoic acid <=> (R)-2,3-Dihydroxy-3-methylbutanoate. (R)-2,3-Dihydroxy-3-methylbutanoate + NADP+ <=> 3-Hydroxy-3-methyl-2-oxobutanoic acid + NADPH + H+ (R04440, EC 1.1.1.86). Catalysed by ketol-acid reductoisomerase: ilvC.
* Alternative to steps 2-3: (S)-2-Acetolactate => (R)-2,3-Dihydroxy-3-methylbutanoate. (R)-2,3-Dihydroxy-3-methylbutanoate + NADP+ <=> (S)-2-Acetolactate + NADPH + H+ (R04439, EC 1.1.1.86). Catalysed by ketol-acid reductoisomerase: ilvC.
4) (R)-2,3-Dihydroxy-3-methylbutanoate => 3-Methyl-2-oxobutanoic acid. (R)-2,3-Dihydroxy-3-methylbutanoate <=> 3-Methyl-2-oxobutanoic acid + H2O (R04441, EC 4.2.1.9). Catalysed by dihydroxy-acid dehydratase: ilvD (YPO3897).
5) 3-Methyl-2-oxobutanoic acid => L-Valine. L-Valine + 2-Oxoglutarate <=> 3-Methyl-2-oxobutanoic acid + L-Glutamate (R01214, EC 2.6.1.42). Catalysed by branched-chain amino acid aminotransferase: ilvE (YPO3899).
6) New starting compound: 2-Oxobutanoate => (S)-2-Aceto-2-hydroxybutanoate. Pyruvate + 2-Oxobutanoate <=> (S)-2-Aceto-2-hydroxybutanoate + CO2 (R08648, EC 2.2.1.6). Catalysed by acetolactate synthase I/II/III large subunit: ilvI, ilvB, ilvG; acetolactate synthase I/III small subunit: ilvH, ilvN; acetolactate synthase II small subunit: ilvM.
7) (S)-2-Aceto-2-hydroxybutanoate <=> (R)-3-Hydroxy-3-methyl-2-oxopentanoate (R05069, EC 1.1.1.86). Catalysed by ketol-acid reductoisomerase: ilvC.
8) (R)-3-Hydroxy-3-methyl-2-oxopentanoate <=> (R)-2,3-Dihydroxy-3-methylpentanoate. (R)-2,3-Dihydroxy-3-methylpentanoate + NADP+ <=> (R)-3-Hydroxy-3-methyl-2-oxopentanoate + NADPH + H+ (R05068, EC 1.1.1.86). Catalysed by ketol-acid reductoisomerase: ilvC.
9) (R)-2,3-Dihydroxy-3-methylpentanoate => (S)-3-Methyl-2-oxopentanoic acid. (R)-2,3-Dihydroxy-3-methylpentanoate <=> (S)-3-Methyl-2-oxopentanoic acid + H2O (R05070, EC 4.2.1.9). Catalysed by dihydroxy-acid dehydratase: ilvD.
10) (S)-3-Methyl-2-oxopentanoic acid => L-Isoleucine. L-Isoleucine + 2-Oxoglutarate <=> (S)-3-Methyl-2-oxopentanoic acid + L-Glutamate (R02199, EC 2.6.1.42). Catalysed by branched-chain amino acid aminotransferase: ilvE.

Reaction sequence 2
1) 3-Methyl-2-oxobutanoic acid + Acetyl-CoA => alpha-Isopropylmalate. alpha-Isopropylmalate + CoA <=> Acetyl-CoA + 3-Methyl-2-oxobutanoic acid + H2O (R01213, EC 2.3.3.13). Catalysed by 2-isopropylmalate synthase: leuA (YPO0533).
2) alpha-Isopropylmalate <=> (2R,3S)-3-Isopropylmalate. alpha-Isopropylmalate <=> 2-Isopropylmaleate + H2O (R03968, EC 4.2.1.33). Catalysed by 3-isopropylmalate/(R)-2-methylmalate dehydratase large subunit: leuC (YPO0531); 3-isopropylmalate/(R)-2-methylmalate dehydratase small subunit: leuD (YPO0530). Then: (2R,3S)-3-Isopropylmalate <=> 2-Isopropylmaleate + H2O (R04001, EC 4.2.1.33). Catalysed by 3-isopropylmalate/(R)-2-methylmalate dehydratase large subunit: leuC; 3-isopropylmalate/(R)-2-methylmalate dehydratase small subunit: leuD.
3) (2R,3S)-3-Isopropylmalate => 4-Methyl-2-oxopentanoate. (2R,3S)-3-Isopropylmalate + NAD+ <=> (2S)-2-Isopropyl-3-oxosuccinate + NADH + H+ (R04426, EC 1.1.1.85). Catalysed by 3-isopropylmalate dehydrogenase: leuB (YPO0532). Then: 4-Methyl-2-oxopentanoate + CO2 <=> (2S)-2-Isopropyl-3-oxosuccinate (R01652). Non-enzymatic.

Reaction sequence 3 (genes listed for only part of it)
1) Pyruvate => (R)-2-Methylmalate. Reaction R07399. No gene is listed for this step.
2) (R)-2-Methylmalate => 2-Methylmaleate. (R)-2-Methylmalate <=> 2-Methylmaleate + H2O (R03896, EC 4.2.1.35). Catalysed by 3-isopropylmalate/(R)-2-methylmalate dehydratase large subunit: leuC; 3-isopropylmalate/(R)-2-methylmalate dehydratase small subunit: leuD.
3) 2-Methylmaleate => D-erythro-3-Methylmalate. 2-Methylmaleate + H2O <=> D-erythro-3-Methylmalate (R03898, EC 4.2.1.35). Catalysed by 3-isopropylmalate/(R)-2-methylmalate dehydratase large subunit: leuC; 3-isopropylmalate/(R)-2-methylmalate dehydratase small subunit: leuD.
4) D-erythro-3-Methylmalate => 2-Oxobutanoate. 2-Oxobutanoate + CO2 + NADH + H+ <=> D-erythro-3-Methylmalate + NAD+ (R00994, EC 1.1.1.85). Catalysed by 3-isopropylmalate dehydrogenase: leuB.

Further reactions
* L-Threonine => 2-Oxobutanoate. L-Threonine <=> 2-Oxobutanoate + Ammonia (R00996, EC 4.3.1.19). Catalysed by threonine dehydratase: ilvA (YPO3896), YPO4089.
* 3-Methyl-2-oxobutanoic acid <=> L-Valine. L-Valine + Pyruvate <=> 3-Methyl-2-oxobutanoic acid + L-Alanine (R01215, EC 2.6.1.66). Catalysed by valine--pyruvate aminotransferase: avtA (YPO4082); alanine-synthesizing transaminase: aat (YPO2558).
* L-Leucine <=> 4-Methyl-2-oxopentanoate. L-Leucine + 2-Oxoglutarate <=> 4-Methyl-2-oxopentanoate + L-Glutamate (R01090, EC 2.6.1.42). Catalysed by branched-chain amino acid aminotransferase: ilvE.

Compounds on the reference map, across all species
Pyruvate; Acetyl-CoA; 2-Oxobutanoate; L-Leucine; 3-Methyl-2-oxobutanoic acid; L-Valine; L-Threonine; 4-Methyl-2-oxopentanoate; L-Isoleucine; (S)-3-Methyl-2-oxopentanoic acid; 2-Methylmaleate; alpha-Isopropylmalate; (R)-2-Methylmalate; 2-Isopropylmaleate; 3-Hydroxy-3-methyl-2-oxobutanoic acid; (2S)-2-Isopropyl-3-oxosuccinate; (R)-2,3-Dihydroxy-3-methylbutanoate; (2R,3S)-3-Isopropylmalate; (S)-2-Aceto-2-hydroxybutanoate; (R)-2,3-Dihydroxy-3-methylpentanoate; (S)-2-Acetolactate; D-erythro-3-Methylmalate; (R)-3-Hydroxy-3-methyl-2-oxopentanoate

This pathway is Valine, leucine and isoleucine biosynthesis - Yersinia pestis CO92 (biovar Orientalis).
KEGG pathway ype00290
Class: Metabolism > Amino acid metabolism

Modules complete in this genome
* Valine/isoleucine biosynthesis, pyruvate => valine / 2-oxobutanoate => isoleucine (M00019)
* Isoleucine biosynthesis, threonine => 2-oxobutanoate => isoleucine (M00570)
* Leucine biosynthesis, 2-oxoisovalerate => 2-oxoisocaproate (M00432)

Related pathways
* Glycine, serine and threonine metabolism; Valine, leucine and isoleucine degradation; Pyruvate metabolism
